Clusters of the STRING functional association network
Organism: Rosa chinensis

Tim10-like: A0A2P6P4C4, A0A2P6P4Q0, A0A2P6QJG0, A0A2P6RA05, A0A2P6RDN1
Outer mitochondrial membrane protein complex, and Porin, eukaryotic type: A0A2P6P597, A0A2P6P5B0, A0A2P6PLI5, A0A2P6PUW2, A0A2P6PW01, A0A2P6Q0B2, A0A2P6Q0Y3, A0A2P6QEM7, A0A2P6QRI1, A0A2P6QSS3, A0A2P6QV27, A0A2P6R331, A0A2P6R4U6, A0A2P6RP67, A0A2P6S4S4, A0A2P6SLE2
Outer mitochondrial membrane protein complex: A0A2P6P597, A0A2P6P5B0, A0A2P6PUW2, A0A2P6QEM7, A0A2P6QRI1, A0A2P6QV27, A0A2P6R4U6, A0A2P6SLE2
Mixed, incl. Respiratory chain complex IV assembly, and CHCH domain: A0A2P6P1S4, A0A2P6P1T9, A0A2P6P619, A0A2P6P730, A0A2P6P7S7, A0A2P6PBV1, A0A2P6PL81, A0A2P6PL98, A0A2P6PLB4, A0A2P6PPW7, A0A2P6PQ10, A0A2P6PQP6, A0A2P6PQT0, A0A2P6PQZ4, A0A2P6PRI9, A0A2P6PYG8, A0A2P6Q0U9, A0A2P6QAS0, A0A2P6QAT2, A0A2P6QLD6, A0A2P6QNB2, A0A2P6QNC1, A0A2P6QTR9, A0A2P6R4V1, A0A2P6R698, A0A2P6RQV3, A0A2P6RX65, A0A2P6S360, A0A2P6S376, A0A2P6SEQ6, A0A2P6SIE7
Mixed, incl. CHCH, and Sulfhydryl oxidase ALR/ERV: A0A2P6PL81, A0A2P6PL98, A0A2P6PLB4, A0A2P6PQP6, A0A2P6PQT0, A0A2P6PYG8, A0A2P6Q0U9, A0A2P6QAS0, A0A2P6QAT2, A0A2P6QNB2, A0A2P6QNC1, A0A2P6QTR9, A0A2P6R4V1, A0A2P6RX65, A0A2P6S360, A0A2P6S376, A0A2P6SEQ6
Mixed, incl. CHCH domain, and Sulfhydryl oxidase ALR/ERV: A0A2P6PL81, A0A2P6PLB4, A0A2P6PQP6, A0A2P6PYG8, A0A2P6Q0U9, A0A2P6QAS0, A0A2P6QAT2, A0A2P6QTR9, A0A2P6R4V1, A0A2P6RX65, A0A2P6S360, A0A2P6SEQ6
Mixed, incl. Copper chaperone activity, and Sulfhydryl oxidase ALR/ERV: A0A2P6PL81, A0A2P6PYG8, A0A2P6QAS0, A0A2P6QAT2, A0A2P6R4V1, A0A2P6SEQ6
Mixed, incl. COX15/CtaA family, and Protohaem IX farnesyltransferase: A0A2P6P1S4, A0A2P6P1T9, A0A2P6P7S7, A0A2P6PBV1, A0A2P6PPW7, A0A2P6PQ10, A0A2P6PQZ4, A0A2P6PRI9, A0A2P6QLD6, A0A2P6R698, A0A2P6RQV3, A0A2P6SIE7
COX15/CtaA family, and Copper chaperone SCO1/SenC: A0A2P6P1S4, A0A2P6PPW7, A0A2P6PRI9, A0A2P6QLD6, A0A2P6RQV3
Mixed, incl. Serine/threonine-protein kinase-like protein CCR3/CCR4, and 3-UTR-mediated mRNA destabilization: A0A2P6PDM9, A0A2P6PEG1, A0A2P6PWG7, A0A2P6RM79, A0A2P6RZM2, A0A2P6SPG0
Mixed, incl. Germin, manganese binding site, and Secondary active sulfate transmembrane transporter activity: A0A2P6P8N0, A0A2P6PEB0, A0A2P6PH29, A0A2P6PHV1, A0A2P6PRS9, A0A2P6Q678, A0A2P6Q6G3, A0A2P6Q6H3, A0A2P6QS51, A0A2P6QS58, A0A2P6QS66, A0A2P6QS72, A0A2P6R042, A0A2P6R4G7, A0A2P6R7Z3, A0A2P6RHS4, A0A2P6RI10, A0A2P6RI11, A0A2P6SEY1, A0A2P6SPQ7
Mixed, incl. Germin, manganese binding site, and Secondary active sulfate transmembrane transporter activity: A0A2P6PEB0, A0A2P6PH29, A0A2P6PHV1, A0A2P6PRS9, A0A2P6Q678, A0A2P6Q6G3, A0A2P6Q6H3, A0A2P6QS51, A0A2P6QS72, A0A2P6R042, A0A2P6R4G7, A0A2P6R7Z3, A0A2P6RI10, A0A2P6RI11, A0A2P6SPQ7
Mixed, incl. Secondary active sulfate transmembrane transporter activity, and Germin, manganese binding site: A0A2P6PEB0, A0A2P6PH29, A0A2P6PHV1, A0A2P6Q678, A0A2P6Q6H3, A0A2P6QS72, A0A2P6R042, A0A2P6R4G7, A0A2P6R7Z3, A0A2P6RI11
Secondary active sulfate transmembrane transporter activity, and Germin, manganese binding site: A0A2P6PEB0, A0A2P6PHV1, A0A2P6QS72, A0A2P6R4G7, A0A2P6R7Z3
Cytosolic large ribosomal subunit: A0A2P6P508, A0A2P6P796, A0A2P6P8K0, A0A2P6PHY5, A0A2P6PL16, A0A2P6PQH1, A0A2P6PQT1, A0A2P6PRZ7, A0A2P6PU03, A0A2P6PWS7, A0A2P6PWU6, A0A2P6Q4X3, A0A2P6Q576, A0A2P6QAN5, A0A2P6QDN8, A0A2P6QGZ4, A0A2P6QH86, A0A2P6QI81, A0A2P6QL03, A0A2P6QWL9, A0A2P6QYM8, A0A2P6QYW6, A0A2P6R0F7, A0A2P6R155, A0A2P6R9C0, A0A2P6RA43, A0A2P6RI13, A0A2P6RID5, A0A2P6RK02, A0A2P6RLH6, A0A2P6RPM6, A0A2P6RRG8, A0A2P6S1T4, A0A2P6S4N0, A0A2P6SIU3, A0A2P6SL27, A0A2P6SMA1, A0A2P6SPP5
Cytosolic large ribosomal subunit: A0A2P6P508, A0A2P6P796, A0A2P6PHY5, A0A2P6PL16, A0A2P6PQH1, A0A2P6PQT1, A0A2P6PRZ7, A0A2P6PU03, A0A2P6PWS7, A0A2P6PWU6, A0A2P6Q4X3, A0A2P6Q576, A0A2P6QAN5, A0A2P6QDN8, A0A2P6QI81, A0A2P6QL03, A0A2P6QWL9, A0A2P6QYM8, A0A2P6QYW6, A0A2P6R0F7, A0A2P6R155, A0A2P6R9C0, A0A2P6RA43, A0A2P6RI13, A0A2P6RID5, A0A2P6RLH6, A0A2P6RPM6, A0A2P6RRG8, A0A2P6S1T4, A0A2P6S4N0, A0A2P6SIU3, A0A2P6SL27, A0A2P6SPP5
Cytosolic large ribosomal subunit: A0A2P6P508, A0A2P6P796, A0A2P6PHY5, A0A2P6PQH1, A0A2P6PQT1, A0A2P6PRZ7, A0A2P6PU03, A0A2P6PWS7, A0A2P6PWU6, A0A2P6Q576, A0A2P6QAN5, A0A2P6QDN8, A0A2P6QI81, A0A2P6QL03, A0A2P6QWL9, A0A2P6QYM8, A0A2P6QYW6, A0A2P6R155, A0A2P6R9C0, A0A2P6RA43, A0A2P6RI13, A0A2P6RID5, A0A2P6RLH6, A0A2P6RPM6, A0A2P6RRG8, A0A2P6S1T4, A0A2P6SIU3, A0A2P6SL27
Proteasome, and Proteasome core complex, beta-subunit complex: A0A2P6P3W2, A0A2P6P3X1, A0A2P6P553, A0A2P6P558, A0A2P6PAB9, A0A2P6PAP0, A0A2P6PAW1, A0A2P6PCL8, A0A2P6PEY5, A0A2P6PFN0, A0A2P6PJT7, A0A2P6PLW0, A0A2P6PQC1, A0A2P6PSR5, A0A2P6PUK2, A0A2P6PXH8, A0A2P6PYC5, A0A2P6PYQ3, A0A2P6PZV7, A0A2P6Q2N3, A0A2P6Q769, A0A2P6Q782, A0A2P6Q7I7, A0A2P6QHM6, A0A2P6QJ17, A0A2P6QK23, A0A2P6QLC1, A0A2P6QLT5, A0A2P6QP55, A0A2P6QS53, A0A2P6QWM9, A0A2P6QX11, A0A2P6QXA5, A0A2P6R0I0, A0A2P6R2S5, A0A2P6R992, A0A2P6RAJ9, A0A2P6RE21, A0A2P6RJ63, A0A2P6RLU5, A0A2P6RLW0, A0A2P6RMS9, A0A2P6RRP2, A0A2P6RRR8, A0A2P6RSB1, A0A2P6RU00, A0A2P6RWW6, A0A2P6RXD7, A0A2P6RXW4, A0A2P6RYT5, A0A2P6RZD1, A0A2P6RZE2, A0A2P6S2D6, A0A2P6S5X0, A0A2P6S5X1, A0A2P6SF49, A0A2P6SG41, A0A2P6SL15, A0A2P6SM90
Proteasome, and Proteasome core complex, beta-subunit complex: A0A2P6P3W2, A0A2P6P3X1, A0A2P6P553, A0A2P6PAP0, A0A2P6PAW1, A0A2P6PCL8, A0A2P6PEY5, A0A2P6PFN0, A0A2P6PLW0, A0A2P6PSR5, A0A2P6PUK2, A0A2P6PXH8, A0A2P6PYC5, A0A2P6PYQ3, A0A2P6PZV7, A0A2P6Q2N3, A0A2P6Q769, A0A2P6Q782, A0A2P6Q7I7, A0A2P6QHM6, A0A2P6QJ17, A0A2P6QLC1, A0A2P6QLT5, A0A2P6QP55, A0A2P6QS53, A0A2P6QWM9, A0A2P6QX11, A0A2P6QXA5, A0A2P6R0I0, A0A2P6R2S5, A0A2P6R992, A0A2P6RAJ9, A0A2P6RE21, A0A2P6RJ63, A0A2P6RLU5, A0A2P6RLW0, A0A2P6RMS9, A0A2P6RRP2, A0A2P6RRR8, A0A2P6RSB1, A0A2P6RU00, A0A2P6RWW6, A0A2P6RXD7, A0A2P6RXW4, A0A2P6RYT5, A0A2P6RZD1, A0A2P6RZE2, A0A2P6S2D6, A0A2P6S5X0, A0A2P6S5X1, A0A2P6SF49, A0A2P6SG41, A0A2P6SL15, A0A2P6SM90
Proteasome, and Proteasome core complex, beta-subunit complex: A0A2P6P3W2, A0A2P6P3X1, A0A2P6P553, A0A2P6PAP0, A0A2P6PAW1, A0A2P6PCL8, A0A2P6PEY5, A0A2P6PFN0, A0A2P6PLW0, A0A2P6PSR5, A0A2P6PUK2, A0A2P6PXH8, A0A2P6PYC5, A0A2P6PYQ3, A0A2P6PZV7, A0A2P6Q2N3, A0A2P6Q769, A0A2P6Q782, A0A2P6Q7I7, A0A2P6QHM6, A0A2P6QLC1, A0A2P6QP55, A0A2P6QS53, A0A2P6QWM9, A0A2P6QX11, A0A2P6QXA5, A0A2P6R0I0, A0A2P6R2S5, A0A2P6R992, A0A2P6RAJ9, A0A2P6RE21, A0A2P6RJ63, A0A2P6RLU5, A0A2P6RLW0, A0A2P6RMS9, A0A2P6RRP2, A0A2P6RRR8, A0A2P6RSB1, A0A2P6RU00, A0A2P6RWW6, A0A2P6RXD7, A0A2P6RYT5, A0A2P6RZD1, A0A2P6RZE2, A0A2P6S5X0, A0A2P6S5X1, A0A2P6SF49, A0A2P6SG41, A0A2P6SL15
Proteasome core complex, and Proteasome regulatory particle, lid subcomplex: A0A2P6P3W2, A0A2P6P3X1, A0A2P6P553, A0A2P6PAP0, A0A2P6PAW1, A0A2P6PCL8, A0A2P6PEY5, A0A2P6PLW0, A0A2P6PSR5, A0A2P6PXH8, A0A2P6PYC5, A0A2P6PYQ3, A0A2P6PZV7, A0A2P6Q2N3, A0A2P6Q769, A0A2P6Q782, A0A2P6Q7I7, A0A2P6QHM6, A0A2P6QLC1, A0A2P6QS53, A0A2P6QWM9, A0A2P6QX11, A0A2P6R0I0, A0A2P6R2S5, A0A2P6R992, A0A2P6RAJ9, A0A2P6RE21, A0A2P6RJ63, A0A2P6RLU5, A0A2P6RLW0, A0A2P6RMS9, A0A2P6RRP2, A0A2P6RRR8, A0A2P6RSB1, A0A2P6RWW6, A0A2P6RXD7, A0A2P6RYT5, A0A2P6RZD1, A0A2P6RZE2, A0A2P6S5X0, A0A2P6S5X1, A0A2P6SF49, A0A2P6SG41, A0A2P6SL15
Proteasome core complex, and Proteasome regulatory particle, lid subcomplex: A0A2P6P3X1, A0A2P6PAP0, A0A2P6PAW1, A0A2P6PCL8, A0A2P6PLW0, A0A2P6PSR5, A0A2P6PXH8, A0A2P6PYQ3, A0A2P6PZV7, A0A2P6Q2N3, A0A2P6Q769, A0A2P6Q782, A0A2P6Q7I7, A0A2P6QHM6, A0A2P6QLC1, A0A2P6QS53, A0A2P6QWM9, A0A2P6QX11, A0A2P6R0I0, A0A2P6R2S5, A0A2P6R992, A0A2P6RE21, A0A2P6RJ63, A0A2P6RLU5, A0A2P6RMS9, A0A2P6RRP2, A0A2P6RRR8, A0A2P6RWW6, A0A2P6RYT5, A0A2P6RZD1, A0A2P6RZE2, A0A2P6S5X0, A0A2P6S5X1, A0A2P6SF49, A0A2P6SG41, A0A2P6SL15
Threonine protease, and Proteasome regulatory particle, lid subcomplex: A0A2P6PAP0, A0A2P6PAW1, A0A2P6PCL8, A0A2P6PSR5, A0A2P6PXH8, A0A2P6PYQ3, A0A2P6Q2N3, A0A2P6Q769, A0A2P6Q7I7, A0A2P6QHM6, A0A2P6QS53, A0A2P6QWM9, A0A2P6R2S5, A0A2P6R992, A0A2P6RLU5, A0A2P6RYT5, A0A2P6RZD1, A0A2P6RZE2, A0A2P6S5X0, A0A2P6SG41
Threonine protease: A0A2P6PAW1, A0A2P6PXH8, A0A2P6PYQ3, A0A2P6Q769, A0A2P6Q7I7, A0A2P6QHM6, A0A2P6QWM9, A0A2P6RLU5, A0A2P6RYT5, A0A2P6RZE2, A0A2P6SG41
Proteasome alpha-type subunit: A0A2P6PAW1, A0A2P6PYQ3, A0A2P6Q769, A0A2P6Q7I7, A0A2P6RLU5, A0A2P6SG41
Cytosolic large ribosomal subunit: A0A2P6PHY5, A0A2P6PQH1, A0A2P6PQT1, A0A2P6PU03, A0A2P6PWS7, A0A2P6PWU6, A0A2P6Q576, A0A2P6QAN5, A0A2P6QDN8, A0A2P6QI81, A0A2P6QL03, A0A2P6QWL9, A0A2P6QYM8, A0A2P6QYW6, A0A2P6R155, A0A2P6RA43, A0A2P6RI13, A0A2P6RID5, A0A2P6RLH6, A0A2P6RPM6, A0A2P6S1T4, A0A2P6SIU3, A0A2P6SL27
Mixed, incl. Endopeptidase activator activity, and 26S Proteasome non-ATPase regulatory subunit 7/8: A0A2P6PAP0, A0A2P6PSR5, A0A2P6QS53, A0A2P6R992, A0A2P6RZD1
Proteasome core complex, and 26S Proteasome non-ATPase regulatory subunit 7/8: A0A2P6PLW0, A0A2P6PZV7, A0A2P6Q782, A0A2P6QLC1, A0A2P6QX11, A0A2P6R0I0, A0A2P6RE21, A0A2P6RJ63, A0A2P6RMS9, A0A2P6RRP2, A0A2P6S5X1, A0A2P6SF49, A0A2P6SL15
Proteasome core complex: A0A2P6PZV7, A0A2P6Q782, A0A2P6QX11, A0A2P6R0I0, A0A2P6RE21, A0A2P6RJ63, A0A2P6SF49
Mixed, incl. Ribosomal protein L18e/L15P, and Polysomal ribosome: A0A2P6PQH1, A0A2P6PQT1, A0A2P6PU03, A0A2P6PWS7, A0A2P6PWU6, A0A2P6Q576, A0A2P6QAN5, A0A2P6QL03, A0A2P6QWL9, A0A2P6QYM8, A0A2P6QYW6, A0A2P6R155, A0A2P6RA43, A0A2P6RI13, A0A2P6RID5, A0A2P6RLH6, A0A2P6RPM6, A0A2P6SL27
Proteasome storage granule, and 26S proteasome subunit RPN7: A0A2P6P574, A0A2P6PM00, A0A2P6PRF8, A0A2P6RPH4, A0A2P6RPS2
Mostly uncharacterized, incl. Ribosomal_L19e, and Ribosomal L39 protein: A0A2P6PQH1, A0A2P6PQT1, A0A2P6PU03, A0A2P6PWS7, A0A2P6PWU6, A0A2P6Q576, A0A2P6QAN5, A0A2P6QYM8, A0A2P6QYW6, A0A2P6RA43, A0A2P6RID5, A0A2P6RLH6, A0A2P6SL27
Proteasome regulatory particle assembly, and RPN1, N-terminal: A0A2P6PM13, A0A2P6QFB1, A0A2P6R2P4, A0A2P6R773, A0A2P6RI64
Mixed, incl. Ribosomal_L19e, and Ribosomal protein L32e: A0A2P6PU03, A0A2P6PWU6, A0A2P6QYM8, A0A2P6QYW6, A0A2P6RLH6
Peroxisomal/glyoxysomal leader peptide-processing protease, and Peptidase S1C: A0A2P6Q474, A0A2P6Q476, A0A2P6Q5M6, A0A2P6R745, A0A2P6S4M7
Proteasome assembly chaperone 2, and Proteasome assembly: A0A2P6PCA4, A0A2P6PN93, A0A2P6PN99, A0A2P6S384, A0A2P6S386, A0A2P6S5K3
Mixed, incl. Ubiquitin domain, and E3 ubiquitin-protein ligase HECTD1/TRIP12-like: A0A2P6P4N5, A0A2P6P7D3, A0A2P6PKX4, A0A2P6PKY7, A0A2P6PKY9, A0A2P6PTA7, A0A2P6PUF0, A0A2P6PZH9, A0A2P6QEA8, A0A2P6QIJ3, A0A2P6QKA6, A0A2P6QP31, A0A2P6QR68, A0A2P6QRR1, A0A2P6QTI3, A0A2P6QZA6, A0A2P6QZJ5, A0A2P6QZK6, A0A2P6R1S4, A0A2P6R5Y1, A0A2P6R604, A0A2P6R7T4, A0A2P6R8T8, A0A2P6RA00, A0A2P6RAL0, A0A2P6RD28, A0A2P6RD38, A0A2P6RD41, A0A2P6RD72, A0A2P6REJ7, A0A2P6RF08, A0A2P6RFX5, A0A2P6RJJ6, A0A2P6RLC8, A0A2P6RLD2, A0A2P6RV71, A0A2P6S321, A0A2P6S366, A0A2P6S462, A0A2P6S4J2, A0A2P6SA58, A0A2P6SCL4, A0A2P6SIA9, A0A2P6SID7, A0A2P6SKA4, A0A2P6SPC7, A0A2P6SPD0, A0A2P6SQT2
Mixed, incl. Ubiquitin domain, and E3 ubiquitin-protein ligase HECTD1/TRIP12-like: A0A2P6P4N5, A0A2P6P7D3, A0A2P6PKX4, A0A2P6PKY7, A0A2P6PKY9, A0A2P6PTA7, A0A2P6PUF0, A0A2P6PZH9, A0A2P6QEA8, A0A2P6QIJ3, A0A2P6QKA6, A0A2P6QP31, A0A2P6QRR1, A0A2P6QTI3, A0A2P6QZA6, A0A2P6QZK6, A0A2P6R1S4, A0A2P6R5Y1, A0A2P6R604, A0A2P6R7T4, A0A2P6R8T8, A0A2P6RA00, A0A2P6RAL0, A0A2P6RD41, A0A2P6RD72, A0A2P6REJ7, A0A2P6RF08, A0A2P6RFX5, A0A2P6RJJ6, A0A2P6RLC8, A0A2P6RLD2, A0A2P6RV71, A0A2P6S321, A0A2P6S366, A0A2P6S462, A0A2P6SA58, A0A2P6SCL4, A0A2P6SIA9, A0A2P6SID7, A0A2P6SKA4, A0A2P6SPC7, A0A2P6SPD0, A0A2P6SQT2
Mixed, incl. E3 ubiquitin-protein ligase HECTD1/TRIP12-like, and Synthesis of active ubiquitin: roles of E1 and E2 enzymes: A0A2P6P4N5, A0A2P6P7D3, A0A2P6PKX4, A0A2P6PKY7, A0A2P6PKY9, A0A2P6PZH9, A0A2P6QEA8, A0A2P6QIJ3, A0A2P6QKA6, A0A2P6QZA6, A0A2P6QZK6, A0A2P6R5Y1, A0A2P6R7T4, A0A2P6R8T8, A0A2P6RA00, A0A2P6RAL0, A0A2P6RD41, A0A2P6RFX5, A0A2P6RJJ6, A0A2P6RLC8, A0A2P6S462, A0A2P6SCL4, A0A2P6SKA4, A0A2P6SQT2
Mixed, incl. E3 ubiquitin-protein ligase HECTD1/TRIP12-like, and Synthesis of active ubiquitin: roles of E1 and E2 enzymes: A0A2P6P4N5, A0A2P6P7D3, A0A2P6PKX4, A0A2P6PZH9, A0A2P6QIJ3, A0A2P6QKA6, A0A2P6QZK6, A0A2P6R5Y1, A0A2P6R7T4, A0A2P6R8T8, A0A2P6RA00, A0A2P6RAL0, A0A2P6RFX5, A0A2P6RJJ6, A0A2P6SCL4, A0A2P6SKA4
